RNA polymerase - Castellaniella ginsengisoli
KEGG pathway cgin03020
Organism: Castellaniella ginsengisoli (Prokaryotes > Bacteria > Betaproteobacteria > Castellaniella)
Genes are placed on KEGG's reference pathway by orthology. The organism may not use every step.
Class: Genetic Information Processing > Transcription

## Genes
- rpoB (ABRZ00_05390): (GenBank) DNA-directed RNA polymerase subunit beta [K03043; EC 2.7.7.6]
- rpoC (ABRZ00_05395): (GenBank) DNA-directed RNA polymerase subunit beta' [K03046; EC 2.7.7.6]
- rpoA (ABRZ00_05660): (GenBank) DNA-directed RNA polymerase subunit alpha [K03040; EC 2.7.7.6]
- rpoZ (ABRZ00_13425): (GenBank) DNA-directed RNA polymerase subunit omega [K03060; EC 2.7.7.6]
